GFM2: predicted functional interactions
Reactome functional interaction network. Organism: Homo sapiens.

GFM2 has a predicted functional interaction (classifier score) with MTIF2 (0.93), TUFM (0.98).